Cysteine and methionine metabolism in Kluyveromyces marxianus
Subsystem of Kluyveromyces_marxianus (Yeast-Species-GEMs, models), a genome-scale metabolic model of Kluyveromyces marxianus. It holds 49 reactions and 36 genes.

1. 2-oxo-4-methyl-3-carboxypentanoate decarboxylation, EC 2.6.1.42
   (2S)-2-isopropyl-3-oxosuccinate + H+ -> 4-methyl-2-oxopentanoate + carbon dioxide  (cytoplasm)
   Genes: BAT2

2. leucine transaminase, EC 2.6.1.42
   2-oxoglutarate + L-leucine <-> 4-methyl-2-oxopentanoate + L-glutamate  (cytoplasm)
   Genes: BAT2

3. 2-aminoadipate transaminase, EC 2.6.1.39, 2.6.1.57, 2.6.1.7
   2-oxoadipic acid + L-glutamate <-> 2-oxoglutarate + L-2-aminoadipate  (cytoplasm)
   Genes: YER152C or ARO8 or BNA3

4. aspartate transaminase, EC 2.6.1.1
   2-oxoglutarate + L-aspartate <-> L-glutamate + oxaloacetate  (cytoplasm)
   Genes: AAT2 or AAT1

5. gamma-glutamylcysteine synthetase, EC 6.3.2.2
   ATP + L-cysteine + L-glutamate -> ADP + H+ + L-gamma-glutamyl-L-cysteine + phosphate  (cytoplasm)
   Genes: GSH1

6. glutathione synthetase, EC 6.3.2.3
   ATP + L-gamma-glutamyl-L-cysteine + L-glycine -> ADP + glutathione + H+ + phosphate  (cytoplasm)
   Genes: GSH2

7. isoleucine transaminase, EC 2.6.1.42
   2-oxoglutarate + L-isoleucine <-> (S)-3-methyl-2-oxopentanoate + L-glutamate  (cytoplasm)
   Genes: BAT2

8. phenylalanine transaminase, EC 2.6.1.39, 2.6.1.57
   2-oxoglutarate + L-phenylalanine <-> keto-phenylpyruvate + L-glutamate  (cytoplasm)
   Genes: ARO8

9. tyrosine transaminase, EC 2.6.1.39, 2.6.1.57
   3-(4-hydroxyphenyl)pyruvate + L-glutamate <-> 2-oxoglutarate + L-tyrosine  (cytoplasm)
   Genes: ARO8

10. L-erythro-4-hydroxyglutamate:2-oxoglutarate aminotransferase, EC 2.6.1.1
   2-oxoglutarate + erythro-4-hydroxy-L-glutamic acid -> 4-hydroxy-2-oxoglutarate + L-glutamate  (cytoplasm)
   Genes: AAT2

11. valine transaminase, EC 2.6.1.42
   2-oxoglutarate + L-valine <-> 3-methyl-2-oxobutanoate + L-glutamate  (cytoplasm)
   Genes: BAT2

12. tryptophan transaminase, EC 2.6.1.39, 2.6.1.57
   2-oxoglutarate + L-tryptophan -> indole-3-pyruvate + L-glutamate  (cytoplasm)
   Genes: ARO8

13. malate dehydrogenase, cytoplasmic, EC 1.1.1.37
   (S)-malate + NAD <-> H+ + NADH + oxaloacetate  (cytoplasm)
   Genes: MDH2

14. 2-oxo-4-methyl-3-carboxypentanoate decarboxylation, EC 2.6.1.42
   (2S)-2-isopropyl-3-oxosuccinate + H+ -> 4-methyl-2-oxopentanoate + carbon dioxide  (mitochondrion)
   Genes: BAT1

15. leucine transaminase, EC 2.6.1.42
   2-oxoglutarate + L-leucine <-> 4-methyl-2-oxopentanoate + L-glutamate  (mitochondrion)
   Genes: BAT1

16. aspartate transaminase, EC 2.6.1.1
   L-glutamate + oxaloacetate -> 2-oxoglutarate + L-aspartate  (mitochondrion)
   Genes: AAT1

17. isoleucine transaminase, EC 2.6.1.42
   2-oxoglutarate + L-isoleucine <-> (S)-3-methyl-2-oxopentanoate + L-glutamate  (mitochondrion)
   Genes: BAT1

18. valine transaminase, mitochondiral, EC 2.6.1.42
   2-oxoglutarate + L-valine <-> 3-methyl-2-oxobutanoate + L-glutamate  (mitochondrion)
   Genes: BAT1

19. L-erythro-4-hydroxyglutamate:2-oxoglutarate aminotransferase, EC 2.6.1.1
   2-oxoglutarate + erythro-4-hydroxy-L-glutamic acid -> 4-hydroxy-2-oxoglutarate + L-glutamate  (mitochondrion)
   Genes: AAT1

20. aspartate kinase, EC 2.7.2.4
   ATP + L-aspartate -> 4-phospho-L-aspartate + ADP  (cytoplasm)
   Genes: HOM3

21. aspartate-semialdehyde dehydrogenase, EC 1.2.1.11
   4-phospho-L-aspartate + H+ + NADPH -> L-aspartate 4-semialdehyde + NADP(+) + phosphate  (cytoplasm)
   Genes: HOM2

22. homoserine dehydrogenase (NADH), EC 1.1.1.3
   H+ + L-aspartate 4-semialdehyde + NADH -> L-homoserine + NAD  (cytoplasm)
   Genes: HOM6

23. homoserine O-trans-acetylase, EC 2.3.1.31
   acetyl-CoA + L-homoserine -> coenzyme A + O-acetyl-L-homoserine  (cytoplasm)
   Genes: MET2

24. cystathionine gamma-synthase, EC 2.5.1.48
   L-cysteine + O-acetyl-L-homoserine -> acetate + H+ + L-cystathionine  (cytoplasm)
   Genes: STR2

25. cystathionine b-lyase, EC 4.4.1.8
   H2O + L-cystathionine -> ammonium + L-homocysteine + pyruvate  (cytoplasm)
   Genes: STR3

26. 5-methyltetrahydropteroyltriglutamate-homocysteine S-methyltransferase, EC 2.1.1.14
   5-methyltetrahydropteroyltri-L-glutamic acid + L-homocysteine -> L-methionine + tetrahydropteroyltri-L-glutamic acid  (cytoplasm)
   Genes: MET6

27. methionine adenosyltransferase, EC 2.5.1.6
   ATP + H2O + L-methionine -> diphosphate + phosphate + S-adenosyl-L-methionine  (cytoplasm)
   Genes: SAM2 or SAM1

28. adenosylmethionine decarboxylase, EC 4.1.1.50
   H+ + S-adenosyl-L-methionine -> carbon dioxide + S-adenosylmethioninamine  (cytoplasm)
   Genes: SPE2

29. spermidine synthase, EC 2.5.1.16
   putrescine + S-adenosylmethioninamine -> 5'-S-methyl-5'-thioadenosine + H+ + spermidine  (cytoplasm)
   Genes: SPE3

30. 5'-methylthioadenosine phosphorylase, EC 2.4.2.28
   5'-S-methyl-5'-thioadenosine + phosphate -> adenine + S-methyl-5-thio-alpha-D-ribose 1-phosphate  (cytoplasm)
   Genes: MEU1

31. spermine synthase, EC 2.5.1.22
   S-adenosylmethioninamine + spermidine -> 5'-S-methyl-5'-thioadenosine + H+ + spermine  (cytoplasm)
   Genes: SPE4

32. homocysteine S-methyltransferase, EC 2.1.1.10
   L-homocysteine + S-adenosyl-L-methionine -> H+ + L-methionine + S-adenosyl-L-homocysteine  (cytoplasm)
   Genes: MHT1 or SAM4

33. adenosylhomocysteinase, EC 3.3.1.1
   H2O + S-adenosyl-L-homocysteine -> adenosine + L-homocysteine  (cytoplasm)
   Genes: SAH1

34. cystathionine beta-synthase, EC 4.2.1.22
   L-homocysteine + L-serine -> H2O + L-cystathionine  (cytoplasm)
   Genes: CYS4

35. cystathionine g-lyase, EC 4.4.1.1
   H2O + L-cystathionine -> 2-oxobutanoate + ammonium + L-cysteine  (cytoplasm)
   Genes: CYS3

36. O-succinylhomoserine lyase (L-cysteine), EC 4.4.1.1
   L-cysteine + O-succinyl-L-homoserine <-> H+ + L-cystathionine + succinate  (cytoplasm)
   Genes: YLL058W or YML082W or CYS3

37. methionine synthase, EC 2.1.1.14
   5-methyltetrahydrofolate + L-homocysteine -> H+ + L-methionine + THF  (cytoplasm)
   Genes: MET6

38. O-acetylhomoserine (thiol)-lyase, EC 2.5.1.47, 2.5.1.49
   methanethiol + O-acetyl-L-homoserine -> acetate + H+ + L-methionine  (cytoplasm)
   Genes: MET17

39. O-acetylhomoserine (thiol)-lyase, EC 2.5.1.47, 2.5.1.49
   hydrogen sulfide + O-acetyl-L-homoserine -> acetate + H+ + L-homocysteine  (cytoplasm)
   Genes: MET17

40. homoserine dehydrogenase (NADP), EC 1.1.1.3
   H+ + L-aspartate 4-semialdehyde + NADPH -> L-homoserine + NADP(+)  (cytoplasm)
   Genes: HOM6

41. cysteine synthase, EC 2.5.1.47, 2.5.1.49
   hydrogen sulfide + O-acetyl-L-serine -> acetate + H+ + L-cysteine  (cytoplasm)
   Genes: MET17

42. L-serine deaminase, EC 4.3.1.17, 4.3.1.19
   L-serine -> ammonium + pyruvate  (cytoplasm)
   Genes: CHA1

43. L-threonine deaminase, EC 4.3.1.17, 4.3.1.19
   L-threonine -> 2-oxobutanoate + ammonium  (cytoplasm)
   Genes: CHA1

44. malate dehydrogenase, EC 1.1.1.37
   (S)-malate + NAD <-> H+ + NADH + oxaloacetate  (mitochondrion)
   Genes: MDH1

45. malate dehydrogenase, peroxisomal, EC 1.1.1.37
   (S)-malate + NAD <-> H+ + NADH + oxaloacetate  (peroxisome)
   Genes: MDH3

46. aspartate transaminase, EC 2.6.1.1
   2-oxoglutarate + L-aspartate <-> L-glutamate + oxaloacetate  (peroxisome)
   Genes: AAT2

47. tyrosine transaminase, EC 2.6.1.1
   3-(4-hydroxyphenyl)pyruvate + L-glutamate -> 2-oxoglutarate + L-tyrosine  (peroxisome)
   Genes: AAT2

48. L-erythro-4-hydroxyglutamate:2-oxoglutarate aminotransferase, EC 2.6.1.1
   2-oxoglutarate + erythro-4-hydroxy-L-glutamic acid -> 4-hydroxy-2-oxoglutarate + L-glutamate  (peroxisome)
   Genes: AAT2

49. purine-nucleoside phosphorylase, EC 2.4.2.1, 2.4.2.28, 3.2.2.3
   nicotinamide ribose + phosphate -> alpha-D-ribose 1-phosphate(2-) + H+ + nicotinamide  (cytoplasm)
   Genes: URH1 and MEU1 and PNP1

Genes: YER152C, ARO8, BNA3, BAT2, BAT1, MEU1, MET6, SAH1, SPE2, HOM3, AAT2, AAT1, HOM2, STR3, CYS4, CYS3, STR2, MET17, GSH1, GSH2, MHT1, SAM4, HOM6, MET2, CHA1, MDH1, MDH2, MDH3, SAM2, SAM1, YLL058W, YML082W, URH1, PNP1, SPE3, SPE4